Organism: Citrus clementina
Source: MapMan bin assignment (PLAZA 5.0)

Genes assigned to this bin (1):
- LOC18044826 (photosynthetic NDH subunit of lumenal location 5, chloroplastic)

MapMan bin: Photosynthesis > photophosphorylation > chlororespiration > NADH dehydrogenase-like (NDH) complex > lumen subcomplex L > component PnsL5
Identifier: 1.1.8.1.4.5
Parent bin: Photosynthesis > photophosphorylation > chlororespiration > NADH dehydrogenase-like (NDH) complex > lumen subcomplex L
